# Photosynthesis > photophosphorylation > photosystem II > photosynthetic acclimation > acclimation factor activities > acclimation factor (MPH2)

Organism: Daucus carota
Source: MapMan bin assignment (PLAZA 5.0)

Genes assigned to this bin (1):
- DCAR_020916

Identifier: 1.1.1.5.5.1
Parent bin: Photosynthesis > photophosphorylation > photosystem II > photosynthetic acclimation > acclimation factor activities
